MapMan bin: Multi-process regulation > YDA-MAPK signalling module > MAP3K kinase (YDA)
Species: Physcomitrium patens
Database: MapMan bin assignment (MapMan store resource 542)
Identifier: 27.14.1
Parent bin: Multi-process regulation > YDA-MAPK signalling module

Genes assigned to this bin (2):
- pp3c20_16130v3.1
- pp3c8_10220v3.1
